MapMan bin: Protein translocation > mitochondrion > outer mitochondrion membrane TOM translocation system > component Tom22
Species: Daucus carota
Database: MapMan bin assignment (PLAZA 5.0)
Identifier: 23.2.1.4
Parent bin: Protein translocation > mitochondrion > outer mitochondrion membrane TOM translocation system

Genes assigned to this bin (1):
- DCAR_000567
